Type IV secretion system in Janthinobacterium Marseille

Genome GCF_000013625.1 (Betaproteobacteria); 1 of 18 orthologous groups present.

- VirB10, Type IV secretion/DNA transfer system protein VirB10/TraF (COG2948): MMA_RS19555 (WP_012078884.1, 149 aa)
Not found in this genome: VirB1 (COG6031), VirB2 (COG3838), VirB3 (COG3702), VirB4 (COG3451), VirB5 (COG6032), VirB6 (COG3704), VirB7 (COG6033), VirB8 (COG3736), VirB9 (COG3504), VirB11 (COG0630), VirD2 (COG3843), VirD4 (COG3505), VirJ (COG3946), TraF (COG4959), TrbD (COG5268), TrbF (COG3701), TrbL (COG3846)
